Phosphatidylethanolamine biosynthesis in Pleomassaria siparia CBS 279.74

Class: Phospholipid metabolism. Proteins placed by automatic annotation (unreviewed entries).

Sub-pathway: phosphatidylethanolamine from CDP-diacylglycerol
Step 1 of 2: CDP-diacylglycerol--serine O-phosphatidyltransferase (EC 2.7.8.8). Genes: K504DRAFT_539475 (A0A6G1JQY8)
  a CDP-1,2-diacyl-sn-glycerol + L-serine = a 1,2-diacyl-sn-glycero-3-phospho-L-serine + CMP + H(+) [RHEA:16913]
Step 2 of 2: phosphatidylserine decarboxylase (EC 4.1.1.65). Genes: PSD2 (K504DRAFT_413857, A0A6G1JZ50)
  a 1,2-diacyl-sn-glycero-3-phospho-L-serine + H(+) = a 1,2-diacyl-sn-glycero-3-phosphoethanolamine + CO2 [RHEA:20828]

Not placed at a step:
Other members. Genes: K504DRAFT_502113 (A0A6G1K9T3), K504DRAFT_457114 (A0A6G1KQP2)
